Organism: Oceanisphaera profunda SM1222, genome GCF_002157895.1 (Gammaproteobacteria); 43 of 67 orthologous groups of one pathway present.

- DusA, tRNA-dihydrouridine synthase (COG0042; EC 1.3.1.91): CBP31_RS01150 (WP_087034492.1, 309 aa), CBP31_RS04435 (WP_087035057.1, 328 aa), CBP31_RS11685 (WP_151898806.1, 321 aa)
  (1) 5,6-dihydrouridine(20) in tRNA + NADP(+) = uridine(20) in tRNA + NADPH + H(+). (2) 5,6-dihydrouridine(20) in tRNA + NAD(+) = uridine(20) in tRNA + NADH + H(+)
- MiaA, tRNA A37 N6-isopentenylltransferase MiaA (COG0324; EC 2.5.1.75): CBP31_RS11030 (WP_087037248.1, 312 aa)
  adenosine(37) in tRNA + dimethylallyl diphosphate = N(6)-dimethylallyladenosine(37) in tRNA + diphosphate
- MiaB, tRNA A37 methylthiotransferase MiaB (COG0621; EC 2.8.4.3): CBP31_RS12215 (WP_087037675.1, 476 aa)
  N(6)-dimethylallyladenosine(37) in tRNA + (sulfur carrier)-SH + AH2 + 2 S-adenosyl-L-methionine = 2-methylsulfanyl-N(6)-dimethylallyladenosine(37) in tRNA + (sulfur carrier)-H + 5'-deoxyadenosine + L-methionine + A + S-adenosyl-L-homocysteine + 2 H(+)
- MiaE, tRNA isopentenyl-2-thiomethyl-A37 hydroxylase MiaE (COG4445): CBP31_RS02475 (WP_087034721.1, 260 aa)
- TsaB, tRNA A37 threonylcarbamoyladenosine modification protein TsaB (COG1214): CBP31_RS00285 (WP_087034342.1, 247 aa)
- TsaC, tRNA A37 threonylcarbamoyladenosine synthetase subunit TsaC/SUA5/YrdC (COG0009; EC 2.7.7.87): CBP31_RS02970 (WP_087034800.1, 206 aa), CBP31_RS09385 (WP_087036673.1, 187 aa)
  L-threonine + hydrogencarbonate + ATP = L-threonylcarbamoyladenylate + diphosphate + H2O
- TsaD, tRNA A37 threonylcarbamoyltransferase TsaD (COG0533; EC 2.3.1.234): CBP31_RS05185 (WP_087035179.1, 341 aa)
  L-threonylcarbamoyladenylate + adenosine(37) in tRNA = N(6)-L-threonylcarbamoyladenosine(37) in tRNA + AMP + H(+)
- TsaE, tRNA A37 threonylcarbamoyladenosine biosynthesis protein TsaE (COG0802): CBP31_RS11010 (WP_087037239.1, 155 aa)
- TcdA, tRNA A37 threonylcarbamoyladenosine dehydratase (COG1179): CBP31_RS09075 (WP_087036530.1, 258 aa)
- TrmB, tRNA G46 N7-methylase TrmB (COG0220; EC 2.1.1.33): CBP31_RS10055 (WP_087036889.1, 248 aa)
  guanosine(46) in tRNA + S-adenosyl-L-methionine = N(7)-methylguanosine(46) in tRNA + S-adenosyl-L-homocysteine
- TrmD, tRNA G37 N-methylase TrmD (COG0336; EC 2.1.1.228): CBP31_RS10265 (WP_087036978.1, 249 aa)
  guanosine(37) in tRNA + S-adenosyl-L-methionine = N(1)-methylguanosine(37) in tRNA + S-adenosyl-L-homocysteine + H(+)
- MnmA, tRNA U34 2-thiouridine synthase MnmA/TrmU, contains the PP-loop ATPase domain (COG0482; EC 2.8.1.13): CBP31_RS03610 (WP_087034907.1, 368 aa)
  S-sulfanyl-L-cysteinyl-[protein] + uridine(34) in tRNA + AH2 + ATP = 2-thiouridine(34) in tRNA + L-cysteinyl-[protein] + A + AMP + diphosphate + H(+)
- MnmC, tRNA U34 5-methylaminomethyl-2-thiouridine-forming methyltransferase MnmC (COG4121; EC 2.1.1.61): CBP31_RS01615 (WP_087034573.1, 663 aa)
  5-aminomethyl-2-thiouridine(34) in tRNA + S-adenosyl-L-methionine = 5-methylaminomethyl-2-thiouridine(34) in tRNA + S-adenosyl-L-homocysteine + H(+)
- MnmE, tRNA U34 5-carboxymethylaminomethyl modifying GTPase MnmE/TrmE (COG0486): CBP31_RS07235 (WP_087035877.1, 453 aa)
- MnmG, tRNA U34 5-carboxymethylaminomethyl modifying enzyme MnmG/GidA (COG0445): CBP31_RS07485 (WP_087035966.1, 629 aa)
- PcnB, tRNA nucleotidyltransferase/poly(A) polymerase (COG0617; EC 2.7.7.72): CBP31_RS05165 (WP_087035175.1, 386 aa), CBP31_RS05835 (WP_087035387.1, 485 aa)
  a tRNA precursor + 2 CTP + ATP = a tRNA with a 3' CCA end + 3 diphosphate
- QueA, S-adenosylmethionine:tRNA-ribosyltransferase-isomerase (queuine synthetase) (COG0809; EC 2.4.99.17): CBP31_RS03880 (WP_087034957.1, 348 aa)
  7-aminomethyl-7-carbaguanosine(34) in tRNA + S-adenosyl-L-methionine = epoxyqueuosine(34) in tRNA + adenine + L-methionine + 2 H(+)
- QueC, 7-cyano-7-deazaguanine synthase (queuosine biosynthesis) (COG0603; EC 6.3.4.20): CBP31_RS01390 (WP_087034534.1, 242 aa)
  7-carboxy-7-carbaguanine + NH4(+) + 2 ATP = 7-cyano-7-carbaguanine + 2 AMP + 2 diphosphate + 2 H(+)
- QueD, 6-pyruvoyl-tetrahydropterin synthase (COG0720; EC 4.1.2.50): CBP31_RS01385 (WP_087034533.1, 118 aa)
  7,8-dihydroneopterin 3'-triphosphate + H2O = 6-carboxy-5,6,7,8-tetrahydropterin + triphosphate + acetaldehyde + 2 H(+)
- QueE, 7-carboxy-7-deazaguanine synthase NrdG/QueE (COG0602; EC:4.3.99.3): CBP31_RS01380 (WP_087034532.1, 266 aa)
  6-carboxy-5,6,7,8-tetrahydropterin + H(+) = 7-carboxy-7-carbaguanine + NH4(+)
- QueFC, NADPH-dependent 7-cyano-7-deazaguanine reductase QueF, C-terminal domain (COG0780; EC 1.7.1.13): CBP31_RS13320 (WP_087038088.1, 283 aa)
  7-aminomethyl-7-carbaguanine + 2 NADP(+) = 7-cyano-7-carbaguanine + 2 NADPH + 3 H(+)
- QueG, Epoxyqueuosine reductase QueG (queuosine biosynthesis) (COG1600; EC 1.17.99.6): CBP31_RS11000 (WP_087037235.1, 384 aa)
  epoxyqueuosine(34) in tRNA + AH2 = queuosine(34) in tRNA + A + H2O
- SelU, tRNA 2-selenouridine synthase SelU, contains rhodanese domain (COG2603; EC 2.5.1.-): CBP31_RS14945 (WP_227875060.1, 366 aa)
- SpoU, tRNA G18 (ribose-2'-O)-methylase SpoU (COG0566; EC 2.1.1.34): CBP31_RS10400 (WP_087037038.1, 244 aa)
  guanosine(18) in tRNA + S-adenosyl-L-methionine = 2'-O-methylguanosine(18) in tRNA + S-adenosyl-L-homocysteine + H(+)
- TadA, tRNA(Arg) A34 adenosine deaminase TadA (COG0590; EC 3.5.4.33): CBP31_RS02760 (WP_087034773.1, 171 aa), CBP31_RS06200 (WP_087035509.1, 160 aa), CBP31_RS12520 (WP_087037787.1, 161 aa), CBP31_RS14810 (WP_087038424.1, 194 aa)
  adenosine(34) in tRNA + H2O + H(+) = inosine(34) in tRNA + NH4(+)
- RluF, tRNA(Tyr)-35 pseudouridylate synthase RluF (COG1187): CBP31_RS02965 (WP_087034799.1, 313 aa), CBP31_RS03685 (WP_087034922.1, 368 aa), CBP31_RS07915 (WP_087036115.1, 229 aa), CBP31_RS08540 (WP_087036342.1, 231 aa)
- Tgt, Queuine/archaeosine tRNA-ribosyltransferase (COG0343; EC 2.4.2.29): CBP31_RS03875 (WP_087034956.1, 381 aa)
  7-aminomethyl-7-carbaguanine + guanosine(34) in tRNA = 7-aminomethyl-7-carbaguanosine(34) in tRNA + guanine
- TilS, tRNA(Ile)-lysidine synthase TilS/MesJ or tRNA-C32 2-thiocytidine synthase TtcA (COG0037; EC 6.3.4.19;EC 2.8.1.-): CBP31_RS03150 (WP_087034832.1, 444 aa)
  cytidine(34) in tRNA(Ile2) + L-lysine + ATP = lysidine(34) in tRNA(Ile2) + AMP + diphosphate + H(+)
- TmcA, tRNA(Met) C34 N-acetyltransferase TmcA (COG1444; EC 2.3.1.193): CBP31_RS11440 (WP_087037378.1, 732 aa)
  cytidine(34) in elongator tRNA(Met) + acetyl-CoA + ATP + H2O = N(4)-acetylcytidine(34) in elongator tRNA(Met) + ADP + phosphate + CoA + H(+)
- Trm4, tRNA-C34 or C48 C5-methylase Trm4/Trm9 (COG0144; EC:2.1.1.229;EC 2.1.1.-): CBP31_RS09355 (WP_087036658.1, 435 aa)
  5-(carboxymethyl)uridine(34) in tRNA + S-adenosyl-L-methionine = 5-(2-methoxy-2-oxoethyl)uridine(34) in tRNA + S-adenosyl-L-homocysteine
- Trm7, tRNA-C32/G34 (ribose-2'-O)-methylase Trm7 (COG0293; EC 2.1.1.205): CBP31_RS13565 (WP_087038178.1, 209 aa)
  cytidine(32)/guanosine(34) in tRNA + 2 S-adenosyl-L-methionine = 2'-O-methylcytidine(32)/2'-O-methylguanosine(34) in tRNA + 2 S-adenosyl-L-homocysteine + 2 H(+)
- TrmA, tRNA/tmRNA/rRNA uracil-C5-methylase, TrmA/RlmC/RlmD family (COG2265; EC 2.1.1.35;EC 2.1.1.189;EC 2.1.1.190): CBP31_RS06455 (WP_087035595.1, 369 aa), CBP31_RS10215 (WP_087036958.1, 438 aa)
  uridine(54) in tRNA + S-adenosyl-L-methionine = 5-methyluridine(54) in tRNA + S-adenosyl-L-homocysteine + H(+); uridine(747) in 23S rRNA + S-adenosyl-L-methionine = 5-methyluridine(747) in 23S rRNA + S-adenosyl-L-homocysteine + H(+); uridine(1939) in 23S rRNA + S-adenosyl-L-methionine = 5-methyluridine(1939) in 23S rRNA + S-adenosyl-L-homocysteine + H(+)
- TrmJ, tRNA-C32,U32 (ribose-2'-O)-methylase TrmJ or a related methyltransferase (COG0565; EC 2.1.1.200): CBP31_RS03535 (WP_087038599.1, 236 aa), CBP31_RS03850 (WP_087034952.1, 239 aa)
  (1) cytidine(32) in tRNA + S-adenosyl-L-methionine = 2'-O-methylcytidine(32) in tRNA + S-adenosyl-L-homocysteine + H(+). (2) uridine(32) in tRNA + S-adenosyl-L-methionine = 2'-O-methyluridine(32) in tRNA + S-adenosyl-L-homocysteine + H(+)
- CmoB, tRNA-U34 carboxymethyltransferase CmoB (COG0500; EC 2.5.1.-): CBP31_RS01185 (WP_087034499.1, 227 aa), CBP31_RS14865 (WP_161492539.1, 253 aa)
- CmoM, tRNA-U34 5-carboxymethoxyuridine methylase CmoM (COG2227; EC:2.1.1.-): CBP31_RS01055 (WP_087034475.1, 266 aa), CBP31_RS01890 (WP_087034618.1, 255 aa), CBP31_RS03280 (WP_227875121.1, 934 aa), CBP31_RS12515 (WP_087037785.1, 200 aa)
- TapT, tRNA-U47 aminocarboxypropyltransferase TapT (COG1187; EC:2.5.1.25): CBP31_RS02965 (WP_087034799.1, 313 aa), CBP31_RS03685 (WP_087034922.1, 368 aa), CBP31_RS07915 (WP_087036115.1, 229 aa), CBP31_RS08540 (WP_087036342.1, 231 aa)
  a uridine in tRNA + S-adenosyl-L-methionine = a 3-[(3S)-3-amino-3-carboxypropyl]uridine in tRNA + S-methyl-5'-thioadenosine + H(+)
- TrmL, tRNA(Leu) C34 or U34 (ribose-2'-O)-methylase TrmL, contains SPOUT domain (COG0219; EC 2.1.1.207): CBP31_RS06515 (WP_087035617.1, 154 aa)
  (1) cytidine(34) in tRNA + S-adenosyl-L-methionine = 2'-O-methylcytidine(34) in tRNA + S-adenosyl-L-homocysteine + H(+). (2) 5-carboxymethylaminomethyluridine(34) in tRNA(Leu) + S-adenosyl-L-methionine = 5-carboxymethylaminomethyl-2'-O-methyluridine(34) in tRNA(Leu) + S-adenosyl-L-homocysteine + H(+)
- TrmN6, tRNA1(Val) A37 N6-methylase TrmN6 (COG4123; EC 2.1.1.223): CBP31_RS04925 (WP_087035133.1, 252 aa)
  adenosine(37) in tRNA1(Val) + S-adenosyl-L-methionine = N(6)-methyladenosine(37) in tRNA1(Val) + S-adenosyl-L-homocysteine + H(+)
- TrmO, tRNA (Thr-GGU) A37 N6-methylase (COG1720; EC 2.1.1.-): CBP31_RS12380 (WP_087037729.1, 251 aa)
- Trm14, tRNA-G6 N2-methylase Trm14 (COG0116; EC 2.1.1.256): CBP31_RS15325 (WP_087038510.1, 707 aa)
  guanosine(6) in tRNA + S-adenosyl-L-methionine = N(2)-methylguanosine(6) in tRNA + S-adenosyl-L-homocysteine + H(+)
- TruA, tRNA-U38,U39,U40 pseudouridine synthase TruA (COG0101; EC 5.4.99.12): CBP31_RS14565 (WP_087038380.1, 264 aa)
  uridine(38/39/40) in tRNA = pseudouridine(38/39/40) in tRNA
- TruB, tRNA-U55 pseudouridine synthase TruB (COG0130; EC 5.4.99.25): CBP31_RS13620 (WP_087038196.1, 311 aa)
  uridine(55) in tRNA = pseudouridine(55) in tRNA
- TruD, tRNA(Glu) U13 pseudouridine synthase TruD (COG0585; EC 5.4.99.27): CBP31_RS04590 (WP_087035080.1, 354 aa)
  uridine(13) in tRNA = pseudouridine(13) in tRNA
Not found in this genome: Bud32 (COG3642), Pcc1 (COG2892), Trm11 (COG1041), CCA1 (COG1746), Cgi121 (COG1617), Gcd14 (COG2519), Pus10 (COG1258), SEN2 (COG1676), Tan1 (COG1818), Thg1 (COG4021), TiaS (COG1571), TmcAL (COG1323), Trl1 (COG5324), Trm5 (COG2520), TrmFO (COG1206), Dcm (COG0270), TrmK (COG2384), TrmR (COG4122), TrmY (COG1901), Trm1 (COG1867), Trm10 (COG2419), Tyw1 (COG0731), Tyw3 (COG1590),  (COG2117)

Pathway or system: tRNA modification.
